# Vesicle trafficking > ER export trafficking > Coat protein II (COPII) coatomer machinery > coat protein complex > scaffolding component Sec31

Organism: Malus domestica
Source: MapMan bin assignment (PLAZA 5.0)

Genes assigned to this bin (2):
- MD02G1300000
- MD07G1024900

Identifier: 22.1.1.1.2
Parent bin: Vesicle trafficking > ER export trafficking > Coat protein II (COPII) coatomer machinery > coat protein complex
